Organism: Homo sapiens

Components:
1. KCNA4 (Potassium voltage-gated channel subfamily A member 4, UniProt P22459)
2. ZNF362 (Zinc finger protein 362, UniProt Q5T0B9)

hu.MAP: huMAP3_02318.1
Evidence: machine learning method evidence used in automatic assertion (ECO:0008004)

Complex: Predicted complex KCNA4-ZNF362
Complex Portal accession: CPX-10678